Protein modification > glycosylation > N-linked glycosylation > paucimannosidic N-glycan formation
Tripterygium wilfordii, MapMan bin assignment (PLAZA 5.0)

Identifier: 18.1.1.7
Parent bin: Protein modification > glycosylation > N-linked glycosylation
Child terms with annotated genes: Protein modification > glycosylation > N-linked glycosylation > paucimannosidic N-glycan formation > beta-N-acetylhexosaminidase (HEXO) (4)

Protein modification > glycosylation > N-linked glycosylation > paucimannosidic N-glycan formation > beta-N-acetylhexosaminidase (HEXO) (4):
TWI09G0458 TWI15G1234 TWI18G1160 TWI53G1043
